EMBL GEMs Desulfovibrio zosterae DSM 11974: genome-scale metabolic model of Desulfovibrio zosterae DSM 11974
Built automatically with CarveMe from the RefSeq genome (Machado et al. 2018, PMID 30192979).

The model has 1423 reactions, 1047 metabolites and 752 genes. Metabolites by compartment: cytosol 755, periplasm 167, extracellular space 125.
The model file names no subsystems; reactions are grouped by the subsystem or pathway that their identifiers have in BiGG, VMH, KEGG or MetaCyc, so a group may be only a fragment of its pathway.

Subsystems (reactions, genes):
- Exchange and demand reactions: 129, 0
- Glycerophospholipid metabolism: 115, 17
- Cofactor and Prosthetic Group Biosynthesis: 111, 82
- Cell Envelope Biosynthesis: 97, 35
- Nucleotide Salvage Pathway: 93, 63
- Transport, Inner Membrane: 92, 63
- Transport, Outer Membrane Porin: 64, 3
- Transport: 60, 79
- Alternate Carbon Metabolism: 57, 63
- Lipopolysaccharide Biosynthesis / Recycling: 53, 31
- Membrane Lipid Metabolism: 35, 11
- Transport, extracellular: 34, 28
- Arginine and proline metabolism: 30, 28
- Inorganic Ion Transport and Metabolism: 28, 27
- Purine and Pyrimidine Biosynthesis: 24, 26
- Tyrosine, Tryptophan, and Phenylalanine Metabolism: 23, 32
- Glycolysis / Gluconeogenesis: 21, 30
- Reactions with no subsystem: 17, 17
- Transport, Outer Membrane: 16, 2
- Valine, leucine, and isoleucine metabolism: 16, 18
- Methionine Metabolism: 15, 10
- Murein Recycling: 14, 14
- Amino acids and related molecules: 14, 10
- Threonine and Lysine Metabolism: 14, 12
- Amino Acid Metabolism: 12, 10
- PHAs Metabolism: 10, 1
- Murein Biosynthesis: 10, 7
- Cysteine Metabolism: 10, 18
- Folate Metabolism: 10, 10
- Histidine metabolism: 10, 10
- Pyruvate metabolism: 9, 15
- Glycine and Serine Metabolism: 8, 10
- Alanine and Aspartate Metabolism: 7, 16
- Vitamins and Cofactor Biosynthesis: 7, 8
- Pentose phosphate pathway: 7, 7
- Citric Acid Cycle: 6, 5
- Lysine metabolism: 6, 3
- Glutamate metabolism: 6, 8
- NAD Metabolism: 6, 4
- 4 hydroxyphenylacetate catabolism: 5, 1
- Energy Metabolism: 5, 10
- Nitrogen metabolism: 5, 4
- Oxidative Phosphorylation: 5, 9
- Nucleotide Metabolism: 4, 4
- Methylglyoxal Metabolism: 4, 4
- Butanoate metabolism: 4, 4
- Aromatic Compounds Degradation, B Ketoadipate pathway: 4, 1
- Glycine, serine, alanine, and threonine metabolism: 4, 5
- Tyrosine metabolism: 3, 1
- Riboflavin metabolism: 3, 2
- Sulfur metabolism: 3, 3
- Carbohydrates and related molecules: 3, 2
- Pyrimidine metabolism: 3, 2
- Folate biosynthesis: 3, 2
- Pyrimidine catabolism: 3, 3
- Fatty acid activation: 3, 3
- Fructose and mannose metabolism: 3, 3
- TCA cycle: 3, 7
- Central Metabolism: 3, 6
- Putative Transporters: 3, 2
- Anaplerotic Reactions: 3, 4
- Nucleotides: 2, 2
- Purine synthesis: 2, 1
- Tryptophan metabolism: 2, 3
- Glycine, serine and threonine metabolism: 2, 1
- Membrane bioenergetics: 2, 1
- Fatty Acid Metabolism: 2, 0
- Biomass and maintenance functions: 2, 4
- Gluconeogenesis: 2, 0
- Urea cycle and metabolism of amino groups: 1, 0
- Aminosugars metabolism: 1, 0
- Carbohydrate Metabolism: 1, 1
- Propanoate metabolism: 1, 1
- Alternate Carbon, Butanediol Metabolism: 1, 4
- Nucleotides and nucleic acids: 1, 0
- Thiamine metabolism: 1, 1
- Stickland Reaction: 1, 1
- Purine metabolism: 1, 1
- Ubiquinone Biosynthesis: 1, 1
- Urea cycle/amino group metabolism: 1, 1
- Fatty Acid Degradation: 1, 3
- Methane metabolism: 1, 2
- Wood Ljungadhl Pathway: 1, 1
- Iron uptake and metabolism: 1, 0
- One carbon pool by folate: 1, 1
- Glyoxylate and dicarboxylate metabolism: 1, 1
- Glutathione metabolism: 1, 0
- Channel-type facilitator: 1, 1
- Respiratory chain: 1, 1
- Starch and sucrose metabolism: 1, 1
- Other: 1, 0
- Nitrite metabolism: 1, 1
- Vitamin B6 metabolism: 1, 1
- Secondary transporters: 1, 0
- Glycogen and sucrose metabolism: 1, 1
- Alanine, aspartate and glutamate metabolism: 1, 0
- SUCC transport: 1, 1
- Lipopolysaccharide biosynthesis: 1, 0
- Cofactor and Prosthetic Group Metabolism: 1, 2
- ATP-driven transport: 1, 5
- Aminosugar metabolism: 1, 1

Biomass reaction Biomass reaction: 0.000215957 10-Formyltetrahydrofolate + 0.497466 L-Alanine + 0.000215957 S-Adenosyl-L-methionine + 0.286451 L-Arginine + 0.233442 L-Asparagine + 0.233442 L-Aspartate + 52.4155 ATP + 0.00504062 Calcium + 0.00504062 Chloride + 0.000557809 Coenzyme A + 9.68419e-05 Co2+ + 0.129292 CTP + 0.000686609 Cu2+ + 0.0886878 L-Cysteine + 0.0253397 DATP + 0.0261638 DCTP + 0.0261638 DGTP + 0.0253397 DTTP + 0.000215957 Flavin adenine dinucleotide oxidized + 0.00650293 Fe2+ + 0.00756142 Fe3+ + 0.254849 L-Glutamine + 0.254849 L-Glutamate + 0.59329 Glycine + 0.208303 GTP + 47.0666 H2O + 0.0917461 L-Histidine + 0.281354 L-Isoleucine + 0.189029 Potassium + 0.436303 L-Leucine + 0.332324 L-Lysine + 0.148832 L-Methionine + 0.00840103 Magnesium + 0.000215957 5,10-Methylenetetrahydrofolate + 0.000669178 Mn2+ + 9.68419e-05 Menaquinol 8 + 0.00177318 Nicotinamide adenine dinucleotide + 0.000432883 Nicotinamide adenine dinucleotide phosphate + 0.179414 L-Phenylalanine + 0.214074 L-Proline + 0.000215957 Pyridoxal 5'-phosphate + 0.000215957 Riboflavin + 0.208977 L-Serine + 0.004201 Sulfate + 0.000215957 5,6,7,8-Tetrahydrofolate + 0.000215957 Thiamine diphosphate + 0.245675 L-Threonine + 0.0550478 L-Tryptophan + 0.133541 L-Tyrosine + 0.0968419 Undecaprenyl-diphospho-N-acetylmuramoyl-(N-acetylglucosamine)-L-ala-D-glu-meso-2,6-diaminopimeloyl-D-ala-D-ala + 0.139553 UTP + 0.409798 L-Valine + 0.000330231 Zinc => 52.2462 ADP + 52.2462 H+ + 52.242 Phosphate + 0.749462 Diphosphate